One subsystem of KBase model GCF_000011745.1, a genome-scale metabolic model of Candidatus Blochmanniella pennsylvanica str. BPEN: 14 reactions and 7 genes.
The model file names no subsystems; reactions are grouped by the subsystem or pathway that their identifiers have in BiGG, VMH, KEGG or MetaCyc, so a group may be only a fragment of its pathway.

- 2-Oxoglutarate + L-Tyrosine <-> L-Glutamate + p-hydroxyphenylpyruvate in the cytosol. L-Tyrosine:2-oxoglutarate aminotransferase (EC 2.6.1.1, 2.6.1.5, 2.6.1.57), encoded by BPEN_RS02135 or BPEN_RS02365.
- Chorismate -> Isochorismate in the cytosol. Chorismate hydroxymutase (EC 5.4.4.2, 5.4.99.6), no gene assigned.
- S-Adenosyl-L-methionine + 2-Octaprenyl-6-methoxy-1,4-benzoquinone -> S-Adenosyl-homocysteine + H+ + 2-Octaprenyl-3-methyl-6-methoxy-1,4-benzoquinone in the cytosol. rxn03397_c0 (EC 2.1.1.201), no gene assigned.
- S-Adenosyl-L-methionine + 2-Octaprenyl-3-methyl-5-hydroxy-6-methoxy-1,4-benzoquinone <-> S-Adenosyl-homocysteine + H+ + Ubiquinone-8 in the cytosol. 3-demethylubiquinone-9 3-o-methyltransferase (EC 2.1.1.64), encoded by BPEN_RS02430.
- S-Adenosyl-L-methionine + 2-Octaprenyl-6-hydroxyphenol <-> S-Adenosyl-homocysteine + H+ + 2-Octaprenyl-6-methoxyphenol in the cytosol. S-adenosyl-L-methionine:3-(all-trans-octaprenyl)benzene-1,2-diol 2-O-methyltransferase (EC 2.1.1.222), encoded by BPEN_RS02430.
- NADPH + O2 + H+ + 2-Octaprenyl-3-methyl-6-methoxy-1,4-benzoquinone -> H2O + NADP + 2-Octaprenyl-3-methyl-5-hydroxy-6-methoxy-1,4-benzoquinone in the cytosol. 2-Octaprenyl-3-methyl-6-methoxy-1,4-benzoquinone ,NADPH2:oxygen oxidoreductase (EC 1.14.13.-), no gene assigned.
- SHCHC -> H2O + Succinylbenzoate in the cytosol. (1R,6R)-6-hydroxy-2-succinylcyclohexa-2,4-diene-1-carboxylate hydrolyase (2-succinylbenzoate-forming) (EC 4.2.1.113), no gene assigned.
- ATP + CoA + Succinylbenzoate -> PPi + AMP + H+ + Succinylbenzoyl-CoA in the cytosol. O-Succinylbenzoate:CoA ligase (AMP-forming) (EC 6.2.1.26), no gene assigned.
- Succinylbenzoyl-CoA -> CoA + 1-4-Dihydroxy-2-naphthoate in the cytosol. O-Succinylbenzoyl-CoA 1,4-dihydroxy-2-naphthoate-lyase (EC 4.1.3.36), no gene assigned.
- Chorismate -> Pyruvate + 4-Hydroxybenzoate in the cytosol. chorismate pyruvate-lyase (4-hydroxybenzoate-forming) (EC 4.1.3.40), no gene assigned.
- 4-Hydroxybenzoate + Solanesyl diphosphate <-> PPi + H+ + Nonaprenyl-4-hydroxybenzoate in the cytosol. solanesyl-diphosphate:4-hydroxybenzoate nonaprenyltransferase (EC 2.5.1.39), encoded by BPEN_RS00125.
- 4-Hydroxybenzoate + Farnesylfarnesylgeraniol -> PPi + H+ + 3-Octaprenyl-4-hydroxybenzoate in the cytosol. all-trans-octaprenyl-diphosphate:4-hydroxybenzoate 3-octaprenyltransferase (EC 2.5.1.-, 2.5.1.39), encoded by BPEN_RS00125.
- H+ + 3-Octaprenyl-4-hydroxybenzoate -> CO2 + 2-Octaprenylphenol in the cytosol. 3-octaprenyl-4-hydroxybenzoate carboxy-lyase (EC 4.1.1.-), encoded by BPEN_RS03195 or BPEN_RS01900.
- NADPH + O2 + H+ + 2-Octaprenylphenol -> H2O + NADP + 2-Octaprenyl-6-hydroxyphenol in the cytosol. rxn03394 (EC 1.14.13.-), encoded by BPEN_RS03200.

Subsystem: Ubiquinone and other terpenoid-quinone biosynthesis